Organism: Soonwooa buanensis. Proteins placed by automatic annotation (unreviewed entries).

Sub-pathway: thiamine phosphate from 4-amino-2-methyl-5-diphosphomethylpyrimidine and 4-methyl-5-(2-phosphoethyl)-thiazole
Step 1 of 1: thiamine phosphate synthase (EC 2.5.1.3). Genes: thiE (SAMN05660477_02568, A0A1T5G5Q3)
  2-[(2R,5Z)-2-carboxy-4-methylthiazol-5(2H)-ylidene]ethyl phosphate + 4-amino-2-methyl-5-(diphosphooxymethyl)pyrimidine + 2 H(+) = thiamine phosphate + CO2 + diphosphate [RHEA:47844]
  2-(2-carboxy-4-methylthiazol-5-yl)ethyl phosphate + 4-amino-2-methyl-5-(diphosphooxymethyl)pyrimidine + 2 H(+) = thiamine phosphate + CO2 + diphosphate [RHEA:47848]
  4-methyl-5-(2-phosphooxyethyl)-thiazole + 4-amino-2-methyl-5-(diphosphooxymethyl)pyrimidine + H(+) = thiamine phosphate + diphosphate [RHEA:22328]

Sub-pathway: thiamine diphosphate from thiamine phosphate
Step 1 of 1: thiamine-phosphate kinase (EC 2.7.4.16). Genes: thiL (SAMN05660477_02366, A0A1T5FWE2)
  thiamine phosphate + ATP = thiamine diphosphate + ADP [RHEA:15913]

Not placed at a step:
Member: phosphomethylpyrimidine synthase (EC 4.1.99.17). Genes: thiC (SAMN05660477_02565, A0A1T5G618)
  5-amino-1-(5-phospho-beta-D-ribosyl)imidazole + S-adenosyl-L-methionine = 4-amino-2-methyl-5-(phosphooxymethyl)pyrimidine + CO + 5'-deoxyadenosine + formate + L-methionine + 3 H(+) [RHEA:24840]
Member: thiazole synthase (EC 2.8.1.10). Genes: thiG (SAMN05660477_02569, A0A1T5G642)
  [ThiS sulfur-carrier protein]-C-terminal-Gly-aminoethanethioate + 2-iminoacetate + 1-deoxy-D-xylulose 5-phosphate = [ThiS sulfur-carrier protein]-C-terminal Gly-Gly + 2-[(2R,5Z)-2-carboxy-4-methylthiazol-5(2H)-ylidene]ethyl phosphate + 2 H2O + H(+) [RHEA:26297]

Pathway: thiamine diphosphate biosynthesis (cofactor biosynthesis) in Soonwooa buanensis.
